# Base excision repair - Paraoerskovia sediminicola
KEGG pathway psek03410
Organism: Paraoerskovia sediminicola (Prokaryotes > Bacteria > Actinomycetota > Paraoerskovia)
Projected from a reference pathway through KEGG orthologs, so not all of it need apply to this organism.
Class: Genetic Information Processing > Replication and repair

Base excision repair (BER) is the predominant DNA damage repair pathway for the processing of small base lesions, derived from oxidation and alkylation damages. BER is normally defined as DNA repair initiated by lesion-specific DNA glycosylases and completed by either of the two sub-pathways: short-patch BER where only one nucleotide is replaced and long-patch BER where 2-13 nucleotides are replaced. Each sub-pathway of BER relies on the formation of protein complexes that assemble at the site of the DNA lesion and facilitate repair in a coordinated fashion. This process of complex formation appears to provide an increase in specificity and efficiency to the BER pathway, thereby facilitating the maintenance of genome integrity by preventing the accumulation of highly toxic repair intermediates.

Genes:
nth (GCM125_18560): endonuclease III [K10773; EC 3.2.2.-, 4.2.99.18]
GCM125_19450: hypothetical protein [K03648; EC 3.2.2.27]
GCM125_06280: hypothetical protein [K03575; EC 3.2.2.31]
GCM125_30830: hypothetical protein [K03652; EC 3.2.2.21]
GCM125_24100: hypothetical protein [K10563; EC 3.2.2.23, 4.2.99.18]
GCM125_32220: formamidopyrimidine-DNA glycosylase [K10563; EC 3.2.2.23, 4.2.99.18]
GCM125_00340: formamidopyrimidine-DNA glycosylase [K05522; EC 3.2.2.-, 4.2.99.18]
nei (GCM125_31870): putative endonuclease 8 2 [K05522; EC 3.2.2.-, 4.2.99.18]
GCM125_33030: formamidopyrimidine-DNA glycosylase [K05522; EC 3.2.2.-, 4.2.99.18]
GCM125_09100: hypothetical protein [K13529; EC 3.2.2.21]
GCM125_15070: hypothetical protein [K01246; EC 3.2.2.20]
GCM125_15270: uracil-DNA glycosylase [K21929; EC 3.2.2.27]
GCM125_03450: exodeoxyribonuclease III [K01142; EC 3.1.11.2]
GCM125_08960: putative exodeoxyribonuclease III protein XthA [K01142; EC 3.1.11.2]
end (GCM125_10360): putative endonuclease 4 [K01151; EC 3.1.21.2]
polA (GCM125_28450): DNA polymerase [K02335; EC 2.7.7.7]
ligA1 (GCM125_23100): DNA ligase 1 [K01972; EC 6.5.1.2]
